One subsystem of 2528037.3 (emmamglass/ProbioticsAndWomensHealth), a genome-scale metabolic model of Eikenella exigua: 3 reactions and 4 genes.
The model file names no subsystems; reactions are grouped by the subsystem or pathway that their identifiers have in BiGG, VMH, KEGG or MetaCyc, so a group may be only a fragment of its pathway.
Gene identifiers with a prefix, such as pbf:CFX0092_A0866, appear to be sequence matches in KEGG and can belong to other species.

reaction | equation | compartment | EC | gene rule | PMID
UDP-N-acetylmuramate:L-alanine ligase (ADP-forming) | UDP-MurNAc + ATP + L-Alanine -> UDP-N-acetylmuramoyl-L-alanine + ADP + Phosphate + H+ | cytosol | 6.3.2.8 | pbf:CFX0092_A0866 or ecor:SAMEA4412678_0474 | -
UDP-N-acetylmuramoyl-L-alanine:D-glutamate ligase(ADP-forming) | UDP-N-acetylmuramoyl-L-alanine + ATP + D-Glutamate -> UDP-N-acetylmuramoyl-L-alanyl-D-glutamate + ADP + Phosphate + H+ | cytosol | 6.3.2.9 | eex:EZJ17_01540 | -
Glutamate Racemase | L-Glutamate <-> D-Glutamate | cytosol | 5.1.1.3 | ecor:SAMEA4412678_1750 | -

Subsystem: D-Glutamine and D-glutamate metabolism